Organism: Candidatus Regiella insecticola 5.15. Proteins placed by automatic annotation (unreviewed entries).

Sub-pathway: isopentenyl diphosphate from 1-deoxy-D-xylulose 5-phosphate
Step 1 of 6: 1-deoxy-D-xylulose-5-phosphate reductoisomerase (EC 1.1.1.267). Genes: Rin_00019090 (G2H1G6)
  2-C-methyl-D-erythritol 4-phosphate + NADP(+) = 1-deoxy-D-xylulose 5-phosphate + NADPH + H(+) [RHEA:13717]
Step 2 of 6: 2-C-methyl-D-erythritol 4-phosphate cytidylyltransferase (EC 2.7.7.60). Genes: ispD (Rin_00005220, G2GXM9)
  2-C-methyl-D-erythritol 4-phosphate + CTP + H(+) = 4-CDP-2-C-methyl-D-erythritol + diphosphate [RHEA:13429]
Step 3 of 6: 4-(cytidine 5'-diphospho)-2-C-methyl-D-erythritol kinase (EC 2.7.1.148). Genes: ispE (Rin_00001300, G2GWJ4)
  4-CDP-2-C-methyl-D-erythritol + ATP = 4-CDP-2-C-methyl-D-erythritol 2-phosphate + ADP + H(+) [RHEA:18437]
Step 4 of 6: 2-C-methyl-D-erythritol 2,4-cyclodiphosphate synthase (EC 4.6.1.12). Genes: ispF (Rin_00005210, G2GXM8)
  4-CDP-2-C-methyl-D-erythritol 2-phosphate = 2-C-methyl-D-erythritol 2,4-cyclic diphosphate + CMP [RHEA:23864]
Step 6 of 6: 4-hydroxy-3-methylbut-2-enyl diphosphate reductase (EC 1.17.7.4). Genes: ispH (Rin_00014550, G2H075)
  isopentenyl diphosphate + 2 oxidized [2Fe-2S]-[ferredoxin] + H2O = (2E)-4-hydroxy-3-methylbut-2-enyl diphosphate + 2 reduced [2Fe-2S]-[ferredoxin] + 2 H(+) [RHEA:24488]
  dimethylallyl diphosphate + 2 oxidized [2Fe-2S]-[ferredoxin] + H2O = (2E)-4-hydroxy-3-methylbut-2-enyl diphosphate + 2 reduced [2Fe-2S]-[ferredoxin] + 2 H(+) [RHEA:24825]

Pathway: isopentenyl diphosphate biosynthesis via DXP pathway (isoprenoid biosynthesis) in Candidatus Regiella insecticola 5.15.
